# Zfp664
Organism: Mus musculus (translated from human by orthology)
Evidence: text mining, prediction, high-throughput screens or automatic expansion of pathway diagrams; not curated as such by hand
Identifier: E9QPD3

Text-mined or predicted regulation:
1. Foxa1 (Hepatocyte nuclear factor 3-alpha) regulates transcription of Zfp664 [PAZAR, DoRothEA confidence D; PMID 21572391]
2. Prdm14 (PR domain zinc finger protein 14) regulates transcription of Zfp664 [PAZAR, DoRothEA confidence D; PMID 20953172]
3. Transcription factors without a cited paper, each regulates transcription of Zfp664: Cebpa, Ctcf, E2f4, Ets1, Fos, Foxp1, Gata2, Gata3, Hnf4a, Mitf, Stat1, Tfap2c, Tp53 [PAZAR, DoRothEA confidence D]; Smad4 [ARACNe-GTEx, ReMap, DoRothEA confidence C]